Phytohormone action > signalling peptides > NCRP (non-cysteine-rich-peptide) category > CEP-peptide activity > CEP-peptide receptor (CEPR)
Magnolia biondii, MapMan bin assignment (PLAZA 5.0)

Identifier: 11.10.1.3.2
Parent bin: Phytohormone action > signalling peptides > NCRP (non-cysteine-rich-peptide) category > CEP-peptide activity

Genes assigned to this bin (4):
- MBI03_g18684_MAGBIO
- MBI06_g37371_MAGBIO
- MBI16_g26741_MAGBIO
- MBI16_g33608_MAGBIO
